Membrane Lipid Metabolism in Serratia symbiotica type strain CWBI 2 3
Subsystem of EMBL GEMs Serratia symbiotica type strain CWBI 2 3, a genome-scale metabolic model of Serratia symbiotica type strain CWBI 2 3. It holds 20 reactions and 13 genes.
The model file names no subsystems; reactions are grouped by the subsystem or pathway that their identifiers have in BiGG, VMH, KEGG or MetaCyc, so a group may be only a fragment of its pathway.

1. Acetyl-CoA carboxylase (ACCOAC), EC 6.4.1.2
   Acetyl-CoA + ATP + Bicarbonate -> ADP + H+ + Malonyl-CoA + Phosphate  (cytosol)
   Genes: accA [WP_006709224_1] and accD [WP_006709637_1] and accB [WP_040264026_1] and accC [WP_040264028_1]

2. Malonyl-CoA-ACP transacylase (MCOATA), EC 2.3.1.86
   Acyl carrier protein + Malonyl-CoA <-> CoA + Malonyl-[acyl-carrier protein]  (cytosol)
   Genes: fabD [WP_040265751_1] or (acpP [WP_006708008_1] and fabD [WP_040265751_1])

3. Beta-ketoacyl-ACP synthase (KAS14), EC 2.3.1.86
   Acetyl-ACP + H+ + Malonyl-[acyl-carrier protein] -> Acyl carrier protein + Acetoacetyl-ACP + CO2  (cytosol)
   Genes: fabB [WP_006709532_1] or fabF [WP_040265753_1]

4. Acetyl-CoA ACP transacylase (ACOATA), EC 2.3.1.86
   Acyl carrier protein + Acetyl-CoA <-> Acetyl-ACP + CoA  (cytosol)
   Genes: SYMBAF_RS06910 [WP_040265750_1] or (acpP [WP_006708008_1] and SYMBAF_RS06910 [WP_040265750_1])

5. Beta-ketoacyl-ACP synthase (2) (KAS15), EC 2.3.1.180
   Acetyl-CoA + H+ + Malonyl-[acyl-carrier protein] -> Acetoacetyl-ACP + CO2 + CoA  (cytosol)
   Genes: SYMBAF_RS06910 [WP_040265750_1]

6. 3-hydroxy-myristoyl-ACP synthesis (KAS16)
   Dodecanoyl-ACP (n-C12:0ACP) + 2 H+ + Malonyl-[acyl-carrier protein] + NADPH -> (R)-3-Hydroxytetradecanoyl-[acyl-carrier protein] + Acyl carrier protein + CO2 + NADP+  (cytosol)
   Genes: (fabG [WP_006708009_1] and fabB [WP_006709532_1]) or (fabG [WP_006708009_1] and fabF [WP_040265753_1])

7. Malonyl-ACP decarboxylase (MACPD), EC 4.1.1.87
   H+ + Malonyl-[acyl-carrier protein] -> Acetyl-ACP + CO2  (cytosol)
   Genes: fabB [WP_006709532_1]

8. Acyl-CoA dehydrogenase (hexadecanoyl-CoA) (ACOAD7f), EC 1.3.99.3
   FAD + Palmitoyl-CoA (n-C16:0CoA) <-> FADH2 + Trans-Hexadec-2-enoyl-CoA  (cytosol)

9. 3-cis-2-trans-enoyl-CoA isomerase (CTECOAI7), EC 5.3.3.8
   Hexadecenoyl-CoA (n-C16:1CoA) <-> Trans-Hexadec-2-enoyl-CoA  (cytosol)
   Genes: SYMBAF_RS15260 [WP_040263780_1]

10. 3-hydroxyacyl-CoA dehydratase (3-hydroxyhexadecanoyl-CoA) (ECOAH7), EC 4.2.1.74
   (S)-3-Hydroxyhexadecanoyl-CoA <-> H2O + Trans-Hexadec-2-enoyl-CoA  (cytosol)
   Genes: SYMBAF_RS15260 [WP_040263780_1]

11. 3-cis-2-trans-enoyl-CoA isomerase (CTECOAI6), EC 5.3.3.8
   Tetradecenoyl-CoA (n-C14:1CoA) <-> Trans-Tetradec-2-enoyl-CoA  (cytosol)
   Genes: SYMBAF_RS15260 [WP_040263780_1]

12. 3-hydroxyacyl-CoA dehydratase (3-hydroxytetradecanoyl-CoA) (ECOAH6), EC 4.2.1.74
   (S)-3-Hydroxytetradecanoyl-CoA <-> H2O + Trans-Tetradec-2-enoyl-CoA  (cytosol)
   Genes: SYMBAF_RS15260 [WP_040263780_1]

13. 3-cis-2-trans-enoyl-CoA isomerase (CTECOAI8), EC 5.3.3.8
   Octadecenoyl-CoA (n-C18:1CoA) <-> Trans-Octadec-2-enoyl-CoA  (cytosol)
   Genes: SYMBAF_RS15260 [WP_040263780_1]

14. 3-hydroxyacyl-CoA dehydratase (3-hydroxyoctadecanoyl-CoA) (ECOAH8), EC 4.2.1.134
   (S)-3-Hydroxyoctadecanoyl-CoA <-> H2O + Trans-Octadec-2-enoyl-CoA  (cytosol)
   Genes: SYMBAF_RS15260 [WP_040263780_1]

15. 3-hydroxyacyl-CoA dehydratase (3-hydroxybutanoyl-CoA) (ECOAH1), EC 4.2.1.55
   (S)-3-Hydroxybutanoyl-CoA <-> Crotonoyl-CoA + H2O  (cytosol)
   Genes: SYMBAF_RS15260 [WP_040263780_1]

16. 3-hydroxyacyl-CoA dehydratase (3-hydroxyhexanoyl-CoA) (ECOAH2), EC 4.2.1.74
   (S)-3-Hydroxyhexanoyl-CoA <-> H2O + Trans-Hex-2-enoyl-CoA  (cytosol)
   Genes: SYMBAF_RS15260 [WP_040263780_1]

17. 3-hydroxyacyl-CoA dehydratase (3-hydroxydecanoyl-CoA) (ECOAH4), EC 4.2.1.74
   (S)-3-Hydroxydecanoyl-CoA <-> Trans-Dec-2-enoyl-CoA + H2O  (cytosol)
   Genes: SYMBAF_RS15260 [WP_040263780_1]

18. 3-hydroxyacyl-CoA dehydrogenase (3-oxohexadecanoyl-CoA) (HACD7i), EC 1.1.1.35
   (S)-3-Hydroxyhexadecanoyl-CoA + NAD+ -> 3-Oxohexadecanoyl-CoA + H+ + NADH  (cytosol)

19. CDP-Diacylglycerol pyrophostatase (Ecoli) (CDAPPA_EC)
   H2O + 0.02 CDPdiacylglycerol (E coli) -> CMP + 2 H+ + 0.02 Phosphatidate (E.coli)  (cytosol)
   Genes: WP_082026924.1

20. CDP-Diacylglycerol synthetase (Ecoli) (DASYN_EC)
   CTP + H+ + 0.02 Phosphatidate (E.coli) <-> Diphosphate + 0.02 CDPdiacylglycerol (E coli)  (cytosol)
   Genes: cdsA [WP_040266734_1]